One subsystem of EMBL GEMs Pantoea alhagi LTYR 11Z, a genome-scale metabolic model of Pantoea alhagi LTYR 11Z: 6 reactions and 7 genes.
The model file names no subsystems; reactions are grouped by the subsystem or pathway that their identifiers have in BiGG, VMH, KEGG or MetaCyc, so a group may be only a fragment of its pathway.

1. Malic enzyme (NAD), EC 1.1.1.39
   L-Malate + NAD+ => CO2 + NADH + Pyruvate  (cytosol)
   Genes: WP_085071122.1

2. Malic enzyme (NADP), EC 1.1.1.40
   L-Malate + NADP+ => CO2 + NADPH + Pyruvate  (cytosol)
   Genes: WP_085070886.1

3. Inorganic diphosphatase, EC 3.6.1.1
   H2O + Diphosphate => H+ + 2 Phosphate  (cytosol)
   Genes: WP_038623944.1 or WP_085070440.1 or WP_085070781.1

4. Inorganic triphosphatase, EC 3.6.1.25
   H2O + Inorganic triphosphate => H+ + Phosphate + Diphosphate  (cytosol)
   Genes: WP_085070440.1 or WP_085070781.1

5. Phosphoenolpyruvate carboxylase, EC 4.1.1.31
   CO2 + H2O + Phosphoenolpyruvate => H+ + Oxaloacetate + Phosphate  (cytosol)
   Genes: WP_085069384.1

6. Phosphoenolpyruvate carboxykinase, EC 4.1.1.49
   ATP + Oxaloacetate => ADP + CO2 + Phosphoenolpyruvate  (cytosol)
   Genes: WP_085068579.1

Genes: WP_085071122.1, WP_085070886.1, WP_038623944.1, WP_085070440.1, WP_085070781.1, WP_085069384.1, WP_085068579.1

Subsystem: Anaplerotic Reactions